RNA processing > RNA modification > tRNA methylation > TRM8-TRM82 tRNA guanosine-methyltransferase complex > component TRM82
Anthoceros agrestis, MapMan bin assignment (PLAZA 5.0)

Identifier: 16.5.7.3.2
Parent bin: RNA processing > RNA modification > tRNA methylation > TRM8-TRM82 tRNA guanosine-methyltransferase complex

Genes assigned to this bin (1):
- AagrBONN_evm.TU.Sc2ySwM_228.3229
